beta-Lactam resistance - Marilutibacter maris
KEGG pathway lmb01501
Organism: Marilutibacter maris (Prokaryotes > Bacteria > other Gammaproteobacteria > Marilutibacter)
Derived from the reference map by orthology, which does not show that the pathway is active here.
Class: Human Diseases > Drug resistance: antimicrobial

Interactions and regulation (reference wiring, genes placed by orthology):
- C9I47_2592 [ampC] inhibits beta-Lactam antibiotics.
- beta-Lactam antibiotics inhibits C9I47_2698 [mrcA], C9I47_0491 [mrdA], C9I47_0761 [ftsI] and the complex of C9I47_2650 [acrB]/C9I47_2855 [acrB]/C9I47_2858 [acrB] + C9I47_2651 [acrA] group (C9I47_2651 [acrA], C9I47_2856 [acrA], C9I47_2857 [acrA], C9I47_1649 [acrA]) + C9I47_2792 [tolC].
- beta-Lactam antibiotics indirectly activates C9I47_3072 [ampG].
- beta-Lactam antibiotics activates C9I47_0141 [blaR1].
- C9I47_3072 [ampG] indirectly activates C9I47_1294 [nagZ].
- C9I47_2178 [bla2] inhibits beta-Lactam antibiotics.

Genes:
- C9I47_3072: hypothetical protein [K08218]
- C9I47_1294: beta-hexosaminidase [K01207; EC 3.2.1.52]
- C9I47_2592: beta-lactamase [K01467; EC 3.5.2.6]
- C9I47_0141: hypothetical protein [K02172]
- C9I47_2651: RND transporter [K03585]
- C9I47_2856: GntR family transcriptional regulator [K03585]
- C9I47_2857: hypothetical protein [K03585]
- C9I47_1649: hemolysin D [K03585]
- C9I47_2650: multidrug transporter AcrB [K18138]
- C9I47_2855: multidrug transporter [K18138]
- C9I47_2858: acriflavine resistance protein B [K18138]
- C9I47_2792: membrane protein [K12340]
- C9I47_2698: peptidase [K05366; EC 2.4.99.28, 3.4.16.4]
- C9I47_0491: penicillin-binding protein [K05515; EC 3.4.16.4]
- C9I47_0761: cell division protein [K03587; EC 3.4.16.4]
- C9I47_2178: hypothetical protein [K17837; EC 3.5.2.6]
